One subsystem of Gut microbiome atlas model msp_0869, a genome-scale metabolic model of unclassified Acidaminococcaceae (metagenomic species pangenome msp_0869): 3 reactions.
The model file names no subsystems; reactions are grouped by the subsystem or pathway that their identifiers have in BiGG, VMH, KEGG or MetaCyc, so a group may be only a fragment of its pathway.

- H2O2 + 2 GSH -> 2 H2O + Oxidized glutathione in the cytosol. Glutathione:hydrogen-peroxide oxidoreductase (EC 1.11.1.9), no gene assigned.
- H2O + GSH <-> L-Glutamate + Cys-Gly in the cytosol. glutathione hydralase (periplasmic) (EC 2.3.2.2, 3.4.11.4), no gene assigned.
- H2O + Cys-Gly <-> Glycine + L-Cysteine in the cytosol. membrane alanyl aminopeptidase (EC 3.4.11.2, 3.4.11.1, 3.4.11.23, 3.4.13.3), no gene assigned.

Subsystem: Glutathione metabolism